Organism: Hordeum vulgare
Source: MapMan bin assignment (PLAZA 5.0)

Large subunit alpha (1):
Horvu_MOREX_4H01G541400

Large subunit beta (1):
Horvu_MOREX_4H01G253600

Medium subunit mu (1):
Horvu_MOREX_6H01G402700

Small subunit sigma (1):
Horvu_MOREX_5H01G191200

MapMan bin: Vesicle trafficking > post-Golgi trafficking > clathrin coated vesicle (CCV) machinery > AP-2 cargo adaptor complex
Identifier: 22.3.1.3
Parent bin: Vesicle trafficking > post-Golgi trafficking > clathrin coated vesicle (CCV) machinery
Child terms with annotated genes: Vesicle trafficking > post-Golgi trafficking > clathrin coated vesicle (CCV) machinery > AP-2 cargo adaptor complex > large subunit alpha (AP2A) (1); Vesicle trafficking > post-Golgi trafficking > clathrin coated vesicle (CCV) machinery > AP-2 cargo adaptor complex > large subunit beta (AP1/2B) (1); Vesicle trafficking > post-Golgi trafficking > clathrin coated vesicle (CCV) machinery > AP-2 cargo adaptor complex > medium subunit mu (AP2M) (1); Vesicle trafficking > post-Golgi trafficking > clathrin coated vesicle (CCV) machinery > AP-2 cargo adaptor complex > small subunit sigma (AP2S) (1)
